Pathway: Tryptophan metabolism - Planctopirus limnophila
KEGG pathway plm00380
Organism: Planctopirus limnophila (Prokaryotes > Bacteria > Planctomycetota > Planctopirus)
Derived from the reference map by orthology, which does not show that the pathway is active here.
Class: Metabolism > Amino acid metabolism

Reactions:
* 3-Hydroxyanthranilate => Cinnavalininate. 2 3-Hydroxyanthranilate + 4 Oxygen <=> Cinnavalininate + 2 Superoxide + 2 Hydrogen peroxide + 2 H+ (R02670, EC 1.11.1.21). Catalysed by catalase-peroxidase: Plim_1663.
* Indole-3-acetaldehyde => Indole-3-acetate. Indole-3-acetaldehyde + NAD+ + H2O <=> Indole-3-acetate + NADH + H+ (R02678, EC 1.2.1.3). Catalysed by aldehyde dehydrogenase (NAD+): Plim_1868.
* 3-Hydroxykynurenamine => 4,8-Dihydroxyquinoline. 3-Hydroxykynurenamine + Oxygen <=> 4,8-Dihydroxyquinoline + Ammonia + Hydrogen peroxide (R04907, EC 1.4.3.4). Catalysed by monoamine oxidase: Plim_2381.
* 2-Oxoadipate => Glutaryl-CoA. 2-Oxoadipate + CoA + NAD+ <=> Glutaryl-CoA + CO2 + NADH + H+ (R01933, EC 1.2.1.-). Catalysed by dihydrolipoyl dehydrogenase: Plim_3309; 2-oxoglutarate dehydrogenase E2 component (dihydrolipoamide succinyltransferase): Plim_0621.
* 5-Hydroxykynurenamine => 4,6-Dihydroxyquinoline. 5-Hydroxykynurenamine + H2O + Oxygen <=> 4,6-Dihydroxyquinoline + Ammonia + Hydrogen peroxide + H2O (R04908, EC 1.4.3.4). Catalysed by monoamine oxidase: Plim_2381.
* Serotonin => 5-Hydroxyindoleacetaldehyde. Serotonin + H2O + Oxygen <=> 5-Hydroxyindoleacetaldehyde + Ammonia + Hydrogen peroxide (R02908, EC 1.4.3.4). Catalysed by monoamine oxidase: Plim_2381.
* 5-Hydroxyindoleacetaldehyde => 5-Hydroxyindoleacetate. 5-Hydroxyindoleacetaldehyde + NAD+ + H2O <=> 5-Hydroxyindoleacetate + H+ + NADH (R04903, EC 1.2.1.3). Catalysed by aldehyde dehydrogenase (NAD+): Plim_1868.
* Tryptamine => Indole-3-acetaldehyde. Tryptamine + H2O + Oxygen <=> Indole-3-acetaldehyde + Ammonia + Hydrogen peroxide (R02173, EC 1.4.3.4). Catalysed by monoamine oxidase: Plim_2381.
